Organism: Arachis ipaensis

Inferred computationally, by protein orthology, from the curated rice pathway; names of forms and residue numbers follow that pathway's proteins.

Steps in order:

Step 1: malonyl-CoA+(E)-cinnamoyl-CoA->pinocembrin chalcone+coenzyme A+CO2
3 Mal-CoA + (E)-cinnamoyl-CoA -> pinocembrin chalcone + 3 CO2 + 4 CoA-SH
Compartment: cytosol
Catalyst: Homologues of chalcone synthase (LOC_OS07G11440.1), acyltransferase activity (EC 2.3)
Where:
  Mal-CoA = malonyl-CoA(5-)
  CoA-SH = coenzyme A(4-)
  Homologues of chalcone synthase (LOC_OS07G11440.1) = any of Araip.IA0U9, Araip.B8TJ0
Next: step 2

Step 2: pinocembrin chalcone->(2S)-pinocembrin
pinocembrin chalcone -> (2S)-pinocembrin
Compartment: cytosol
Catalyst: Araip.ML9SJ, chalcone isomerase activity (EC 5.5.1.6)

Genes (3): Araip.B8TJ0, Araip.IA0U9, Araip.ML9SJ

Pathway: Pinobanksin biosynthesis
Plant Reactome R-AIP-1119513; GO: flavonoid biosynthetic process (GO:0009813)

Part of: Secondary metabolism